Novobiocin biosynthesis - Vibrio crassostreae
KEGG pathway vcra00401
Organism: Vibrio crassostreae (Prokaryotes > Bacteria > other Gammaproteobacteria > Vibrio)
Derived from the reference map by orthology, which does not show that the pathway is active here.
Class: Metabolism > Biosynthesis of other secondary metabolites

Reactions:
- L-Tyrosine <=> 3-(4-Hydroxyphenyl)pyruvate. L-Tyrosine + 2-Oxoglutarate <=> 3-(4-Hydroxyphenyl)pyruvate + L-Glutamate (R00734, EC 2.6.1.1, 2.6.1.57, 2.6.1.9). Catalysed by aspartate aminotransferase: IS519_21785; histidinol-phosphate aminotransferase: hisC (IS519_00040), IS519_04760; aromatic-amino-acid transaminase: IS519_03980.
- Prephenate => 3-(4-Hydroxyphenyl)pyruvate. Prephenate + NAD+ <=> 3-(4-Hydroxyphenyl)pyruvate + CO2 + NADH + H+ (R01728, EC 1.3.1.12). Catalysed by chorismate mutase / prephenate dehydrogenase: tyrA (IS519_07670).
